Organism: Limnoraphis sp. WC205, genome GCA_022184905.1 (Cyanobacteriota); 1 of 7 orthologous groups of one pathway present.

- NqrB, Na+-transporting NADH:ubiquinone oxidoreductase, subunit NqrB (COG1805; EC 7.2.1.1): KA714_08995 (MCG5058120.1, 280 aa)
Not found in this genome: NqrA (COG1726), NqrC (COG2869), NqrD (COG1347), NqrE (COG2209), NqrF (COG2871), NqrM (COG2991)

Pathway or system: Na+-translocating NADH dehydrogenase.
